A KEGG organism pathway
Organism: Pseudoduganella armeniaca (Prokaryotes > Bacteria > Betaproteobacteria > Pseudoduganella)
Derived from the reference map by orthology, which does not show that the pathway is active here.

[Reaction sequence 1]
Step 1: beta-D-Glucose 6-phosphate => D-Glucono-1,5-lactone 6-phosphate. beta-D-Glucose 6-phosphate + NADP+ <=> D-Glucono-1,5-lactone 6-phosphate + NADPH + H+ (R02736, EC 1.1.1.363, 1.1.1.49). Catalysed by glucose-6-phosphate 1-dehydrogenase: zwf (C9I28_22500), zwf (C9I28_12505).
Step 2: D-Glucono-1,5-lactone 6-phosphate => 6-Phospho-D-gluconate. D-Glucono-1,5-lactone 6-phosphate + H2O <=> 6-Phospho-D-gluconate (R02035, EC 3.1.1.31). Catalysed by 6-phosphogluconolactonase: C9I28_27295.
Step 3: 6-Phospho-D-gluconate => 2-Dehydro-3-deoxy-6-phospho-D-gluconate. 6-Phospho-D-gluconate <=> 2-Dehydro-3-deoxy-6-phospho-D-gluconate + H2O (R02036, EC 4.2.1.12). Catalysed by phosphogluconate dehydratase: C9I28_22485.
Step 4: 2-Dehydro-3-deoxy-6-phospho-D-gluconate <=> D-Glyceraldehyde 3-phosphate + Pyruvate (R05605, EC 4.1.2.14). Catalysed by 2-dehydro-3-deoxyphosphogluconate aldolase / (4S)-4-hydroxy-2-oxoglutarate aldolase: C9I28_22480.

[Reaction sequence 2 (genes listed for only part of it)]
Step 1: beta-D-Glucose 6-phosphate => D-Glucono-1,5-lactone 6-phosphate. Reaction R02736 (zwf), as in step 1 of reaction sequence 1. Alternatively: beta-D-Glucose 6-phosphate + NAD+ <=> D-Glucono-1,5-lactone 6-phosphate + NADH + H+ (R10907, EC 1.1.1.363). Catalysed by glucose-6-phosphate 1-dehydrogenase: zwf.
Step 2: D-Glucono-1,5-lactone 6-phosphate => 6-Phospho-D-gluconate. Reaction R02035 (C9I28_27295), as in step 2 of reaction sequence 1.
Step 3: 6-Phospho-D-gluconate => D-Ribulose 5-phosphate. Reaction R01528 or R10221. No gene is listed for this step.
Step 4: D-Ribulose 5-phosphate <=> D-Xylulose 5-phosphate. Reaction R01529. No gene is listed for this step.
Step 5: From the product of step 3: D-Ribulose 5-phosphate <=> D-Ribose 5-phosphate. D-Ribose 5-phosphate <=> D-Ribulose 5-phosphate (R01056, EC 5.3.1.6). Catalysed by ribose 5-phosphate isomerase A: C9I28_22390.
Step 6: D-Ribose 5-phosphate + D-Xylulose 5-phosphate <=> Sedoheptulose 7-phosphate + D-Glyceraldehyde 3-phosphate. Sedoheptulose 7-phosphate + D-Glyceraldehyde 3-phosphate <=> D-Ribose 5-phosphate + D-Xylulose 5-phosphate (R01641, EC 2.2.1.1). Catalysed by transketolase: tkt (C9I28_08135).
Step 7: Sedoheptulose 7-phosphate + D-Glyceraldehyde 3-phosphate <=> D-Erythrose 4-phosphate + D-Fructose 6-phosphate (R08575, EC 2.2.1.2). Catalysed by transaldolase: tal (C9I28_22570).
Step 8: D-Erythrose 4-phosphate + D-Xylulose 5-phosphate <=> D-Fructose 6-phosphate + D-Glyceraldehyde 3-phosphate. D-Fructose 6-phosphate + D-Glyceraldehyde 3-phosphate <=> D-Erythrose 4-phosphate + D-Xylulose 5-phosphate (R01067, EC 2.2.1.1). Catalysed by transketolase: tkt.
Step 9: D-Fructose 6-phosphate <=> alpha-D-Glucose 6-phosphate. alpha-D-Glucose 6-phosphate <=> D-Fructose 6-phosphate (R13199, EC 5.3.1.9). Catalysed by glucose-6-phosphate isomerase: C9I28_22490.
Step 10: alpha-D-Glucose 6-phosphate <=> beta-D-Glucose 6-phosphate (R02739, EC 5.3.1.9). Catalysed by glucose-6-phosphate isomerase: C9I28_22490.

[Reaction sequence 3 (genes listed for only part of it)]
Step 1: D-Ribulose 5-phosphate + Formaldehyde <=> D-arabino-Hex-3-ulose 6-phosphate. Reaction R05338. No gene is listed for this step.
Step 2: D-arabino-Hex-3-ulose 6-phosphate <=> D-Fructose 6-phosphate. Reaction R05339. No gene is listed for this step.
Step 3: D-Fructose 6-phosphate => D-Fructose 1,6-bisphosphate. ATP + D-Fructose 6-phosphate <=> ADP + D-Fructose 1,6-bisphosphate (R00756, EC 2.7.1.11). Catalysed by ATP-dependent phosphofructokinase / diphosphate-dependent phosphofructokinase: C9I28_04320.
Step 4: D-Fructose 1,6-bisphosphate <=> D-Glyceraldehyde 3-phosphate. D-Fructose 1,6-bisphosphate <=> Glycerone phosphate + D-Glyceraldehyde 3-phosphate (R01068, EC 4.1.2.13). Catalysed by fructose-bisphosphate aldolase, class II: C9I28_04465.

[Further reactions]
- D-Ribose 5-phosphate <=> 5-Phospho-alpha-D-ribose 1-diphosphate. ATP + D-Ribose 5-phosphate <=> AMP + 5-Phospho-alpha-D-ribose 1-diphosphate (R01049, EC 2.7.6.1). Catalysed by ribose-phosphate pyrophosphokinase: C9I28_26080.
- 2-Dehydro-3-deoxy-D-gluconate => 2-Dehydro-3-deoxy-6-phospho-D-gluconate. ATP + 2-Dehydro-3-deoxy-D-gluconate <=> ADP + 2-Dehydro-3-deoxy-6-phospho-D-gluconate (R01541, EC 2.7.1.45). Catalysed by 2-dehydro-3-deoxygluconokinase: C9I28_03645.
- D-Fructose 6-phosphate <=> D-Fructose 1,6-bisphosphate. Diphosphate + D-Fructose 6-phosphate <=> Orthophosphate + D-Fructose 1,6-bisphosphate (R00764, EC 2.7.1.90). Catalysed by ATP-dependent phosphofructokinase / diphosphate-dependent phosphofructokinase: C9I28_04320.
- D-Fructose 1,6-bisphosphate => D-Fructose 6-phosphate. D-Fructose 1,6-bisphosphate + H2O <=> D-Fructose 6-phosphate + Orthophosphate (R00762, EC 3.1.3.11). Catalysed by fructose-1,6-bisphosphatase I: C9I28_24035.
- alpha-D-Glucose 6-phosphate <=> beta-D-Fructose 6-phosphate (R02740, EC 5.3.1.9). Catalysed by glucose-6-phosphate isomerase: C9I28_22490.
- D-Gluconic acid => 6-Phospho-D-gluconate. ATP + D-Gluconic acid <=> ADP + 6-Phospho-D-gluconate (R01737, EC 2.7.1.12). Catalysed by gluconokinase: C9I28_03275.
- D-Glycerate => 2-Phospho-D-glycerate. D-Glycerate + ATP <=> 2-Phospho-D-glycerate + ADP (R08572, EC 2.7.1.165). Catalysed by glycerate 2-kinase: C9I28_22225.
- D-Ribose <=> D-Ribose 5-phosphate. ATP + D-Ribose <=> ADP + D-Ribose 5-phosphate (R01051, EC 2.7.1.15). Catalysed by ribokinase: rbsK (C9I28_19250).
- alpha-D-Ribose 1-phosphate <=> D-Ribose 5-phosphate (R01057, EC 5.4.2.2, 5.4.2.7). Catalysed by phosphoglucomutase: C9I28_23695; phosphopentomutase: C9I28_07560; phosphomannomutase / phosphoglucomutase: C9I28_05825.
- beta-D-Glucose <=> D-Glucono-1,5-lactone. beta-D-Glucose + NAD+ <=> D-Glucono-1,5-lactone + NADH + H+ (R01520, EC 1.1.1.47). Catalysed by glucose 1-dehydrogenase: C9I28_08670.
- beta-D-Glucose <=> D-Glucono-1,5-lactone. beta-D-Glucose + NADP+ <=> D-Glucono-1,5-lactone + NADPH + H+ (R01521, EC 1.1.1.47). Catalysed by glucose 1-dehydrogenase: C9I28_08670.
- 2-Deoxy-D-ribose 1-phosphate <=> 2-Deoxy-D-ribose 5-phosphate (R02749, EC 5.4.2.7). Catalysed by phosphopentomutase: C9I28_07560.
- 2-Deoxy-D-ribose 5-phosphate <=> D-Glyceraldehyde 3-phosphate. 2-Deoxy-D-ribose 5-phosphate <=> D-Glyceraldehyde 3-phosphate + Acetaldehyde (R01066, EC 4.1.2.4). Catalysed by deoxyribose-phosphate aldolase: deoC (C9I28_07565).
- Deoxyribose <=> 2-Deoxy-D-ribose 5-phosphate. 2-Deoxy-D-ribose 5-phosphate + ADP <=> Deoxyribose + ATP (R02750, EC 2.7.1.15). Catalysed by ribokinase: rbsK.

The pathway described above: Pentose phosphate pathway - Pseudoduganella armeniaca
KEGG pathway masz00030
Class: Metabolism > Carbohydrate metabolism

[Modules complete in this genome]
- PRPP biosynthesis, ribose-5P => PRPP (M00005)
- Entner-Doudoroff pathway, glucose-6P => glyceraldehyde-3P + pyruvate (M00008)
